Citric Acid Cycle in Algoriphagus faecimaris DSM 23095
Subsystem of EMBL GEMs Algoriphagus faecimaris DSM 23095, a genome-scale metabolic model of Algoriphagus faecimaris DSM 23095. It holds 11 reactions and 13 genes.
The model file names no subsystems; reactions are grouped by the subsystem or pathway that their identifiers have in BiGG, VMH, KEGG or MetaCyc, so a group may be only a fragment of its pathway.

- CoA + S Succinyldihydrolipoamide → Succinyl-CoA + Dihydrolipoamide in the cytosol. Oxoglutarate dehydrogenase (dihydrolipoamide S-succinyltransferase) (EC 2.3.1.61), encoded by WP_087940361.1.
- ATP + CoA + Succinate ⇌ ADP + Phosphate + Succinyl-CoA in the cytosol. Succinyl-CoA synthetase (ADP-forming) (EC 6.2.1.5), encoded by WP_087940298.1 and WP_087941291.1.
- Fumarate + H2O ⇌ L-Malate in the cytosol. Fumarase (EC 4.2.1.2), encoded by WP_087941359.1.
- L-Malate + NAD+ ⇌ H+ + NADH + Oxaloacetate in the cytosol. Malate dehydrogenase (EC 1.1.1.37), encoded by WP_087937996.1 or WP_087941238.1.
- Acetyl-CoA + H2O + Oxaloacetate → Citrate + CoA + H+ in the cytosol. Citrate synthase (EC 2.3.3.3), encoded by WP_087939755.1.
- Citrate ⇌ Isocitrate in the cytosol. Aconitase (EC 4.2.1.3), encoded by WP_087937612.1 or WP_087939087.1.
- Cis-Aconitate + H2O ⇌ Isocitrate in the cytosol. Aconitase (half-reaction B, Isocitrate hydro-lyase) (EC 4.2.1.3), encoded by WP_087937612.1.
- Isocitrate + NADP+ ⇌ 2-Oxoglutarate + CO2 + NADPH in the cytosol. Isocitrate dehydrogenase (NADP) (EC 1.1.1.42), encoded by WP_087937765.1.
- 2-Oxoglutarate + CoA + NAD+ → CO2 + NADH + Succinyl-CoA in the cytosol. 2-Oxogluterate dehydrogenase (EC 2.3.1.61), encoded by WP_087940360.1 and WP_087940361.1 and WP_087940362.1.
- 2-Oxoglutarate + H+ → CO2 + Succinic semialdehyde in the cytosol. 2 oxoglutarate decarboxylase (EC 4.1.1.71), encoded by WP_087938936.1.
- Citrate ⇌ Cis-Aconitate + H2O in the cytosol. Aconitase (half-reaction A, Citrate hydro-lyase) (EC 4.2.1.3), encoded by WP_087937612.1.